Pathway: Cationic antimicrobial peptide (CAMP) resistance - Bacillus pacificus
KEGG pathway bpac01503
Organism: Bacillus pacificus (Prokaryotes > Bacteria > Bacilli > Bacillus)
Genes are placed on KEGG's reference pathway by orthology. The organism may not use every step.
Only part of this genome's gene assignments is listed here.
Class: Human Diseases > Drug resistance: antimicrobial

[Interactions and regulation (reference wiring, genes placed by orthology)]
  dltC binds D-Alanine.

[Genes]
  LMD38_02790: S-layer homology domain-containing protein [K01448; EC 3.5.1.28]
  LMD38_03460: N-acetylmuramoyl-L-alanine amidase [K01448; EC 3.5.1.28]
  LMD38_12980: N-acetylmuramoyl-L-alanine amidase [K01448; EC 3.5.1.28]
  LMD38_21555: N-acetylmuramoyl-L-alanine amidase [K01448; EC 3.5.1.28]
  cwlD (LMD38_25425): N-acetylmuramoyl-L-alanine amidase CwlD [K01448; EC 3.5.1.28]
  LMD38_28280: N-acetylmuramoyl-L-alanine amidase [K01448; EC 3.5.1.28]
  dltA (LMD38_19485): D-alanine--poly(phosphoribitol) ligase subunit DltA [K03367; EC 6.1.1.13]
  dltD (LMD38_12855): D-alanine transfer protein [K03740]
  dltD (LMD38_19500): D-alanine transfer protein [K03740]
  dltC (LMD38_19495): D-alanine--poly(phosphoribitol) ligase subunit DltC [K14188; EC 6.1.1.13]
  dltC (LMD38_28465): D-alanine--poly(phosphoribitol) ligase subunit DltC [K14188; EC 6.1.1.13]
  mprF (LMD38_19025): bifunctional lysylphosphatidylglycerol flippase/synthetase MprF [K14205; EC 2.3.2.3]
  LMD38_06325: L,D-transpeptidase [K19236]
  LMD38_22190: L,D-transpeptidase [K19236]
